Organism: Triticum aestivum
Source: PlantRegMap (part 2 of 3)

Genes with the motif in their promoter, continued:
Traes_2BL_28FA81451, Traes_1DL_A8867311D, Traes_1BS_749B35972, Traes_4AL_EFBE51CB6, Traes_3B_BDF4FBBCE, Traes_4DS_79691C232, Traes_7AS_442779CF1, Traes_2DL_B8483F711, Traes_6AL_2063C3615, Traes_2DL_BF376C39F, Traes_5AL_DE0132804, Traes_2AL_D0DDA4776, Traes_4AS_90782D3E8, EPlTAEG00000001979, Traes_6BL_4B189C2D11, Traes_1DS_168D171D2, Traes_4DS_5A7ABE019, Traes_6DS_4B92712B4, EPlTAEG00000003933, Traes_1BS_C2166CFB6, Traes_2AS_C205A90BA, EPlTAEG00000004942, Traes_7AS_310351041, Traes_4BL_B18890F5D, Traes_5BL_94BCE4864,
Traes_5BL_EF6914D8B, EPlTAEG00000006574, Traes_4AL_DF47C07FD, Traes_4AL_B2CACD56E, Traes_1AS_A79E210D7, Traes_5DL_2054A21EE, Traes_3AL_A5629C1E4, Traes_4AL_4653F40EF, Traes_7DS_F5DCD6740, Traes_2AS_43D71B1A6, Traes_2BL_E850CB451, Traes_7DS_FC3851C11, Traes_2BL_778FB7A6A, Traes_2DL_8E6F2EB56, Traes_1DL_3DC184911, Traes_7BS_1DCCDE746, Traes_3B_636D755BB, Traes_7AL_A3515C101, Traes_5BL_77C6B994A, Traes_3AS_2A38006D4, Traes_7DL_BBC11127D, Traes_2BL_A0F003DB8, Traes_1BS_0F00F3F9A, Traes_6AL_459357092, EPlTAEG00000005879,
Traes_5DS_60577DBAE, Traes_2BL_C051606EA, EPlTAEG00000002175, Traes_7AS_A78AD661A, Traes_4DL_ACE410262, Traes_5BS_7525DE8701, Traes_2AL_2F1EBA9A5, Traes_7AS_8256D2C3D, Traes_1DL_B5E6E273B, Traes_1AS_F4266658A1, Traes_2DS_33407DA96, Traes_2AL_7C900ACA5, Traes_5AL_B248F5775, Traes_7BS_AFA3E4C97, TRAES3BF037300030CFD_g, TRAES3BF097200020CFD_g, Traes_6DL_8348C51D7, Traes_3DL_2C2D73C68, Traes_7AL_0F8FA764F, Traes_2AS_8770C8C36, Traes_1AL_3B018E72B, Traes_4BS_6DD89781C, Traes_4AL_C28552D80, TRAES3BF037300040CFD_g, Traes_6DL_E007EBF3A,
Traes_7AS_012E5B1DA, Traes_6BS_3D67A0818, EPlTAEG00000009516, Traes_2DS_EBBA04F2E, Traes_5DL_7F872A678, Traes_7BL_B2FF21D13, Traes_6AS_9596E4B58, Traes_1AL_37CBE96BC, Traes_6BL_7600B839F, TRAES3BF007600050CFD_g, Traes_1DL_399C6810F, Traes_1BL_031846484, Traes_5DL_B410E2EBA, Traes_6AS_D902F1E42, Traes_1AS_208059FEB, Traes_2AS_60577DBAE, Traes_4DL_9C8C478A9, Traes_5AL_4086A3AD9, Traes_4AS_5A12B6DDE, Traes_4DL_A43826645, Traes_3AS_6EEB8D2B2, Traes_6AS_60577DBAE, Traes_7DS_CAB1BF6AC, Traes_1AL_4123DD2E4, Traes_3DL_0980A3389,
Traes_1BS_93B1F7653, Traes_6AL_8F3581FF2, Traes_1BL_40A53AE40, Traes_1BS_2E8EE06AF, Traes_3AL_CF1E3D5D1, Traes_1AL_41C3E76C0, TRAES3BF012600130CFD_g, Traes_6BS_EB9B0EC98, TRAES3BF001900060CFD_g, Traes_3B_6FBC4039B, EPlTAEG00000009118, Traes_5DL_95C0550E4, Traes_2DL_ACC1F6630, Traes_2BL_BCE648C50, Traes_7AL_27D6A6CD1, Traes_1BS_EA26D2661, Traes_4AL_1E482A9B0, TRAES3BF136400060CFD_g, EPlTAEG00000008361, Traes_7BL_163D2C6B5, Traes_7AS_1B650A058, Traes_1AL_3B488943E, EPlTAEG00000009153, Traes_1BL_6419FCF64, Traes_6BL_84CD6D925,
Traes_4DL_F13AD3A4B, Traes_5DL_2D96C2BFD, TRAES3BF082800210CFD_g, EPlTAEG00000000739, TRAES3BF118000050CFD_g, Traes_5BL_72CF62D05, Traes_5BL_7E0FF4663, Traes_2AL_83B93754E, Traes_6AL_A5C437AD1, Traes_7DL_B9EF4FCAD, Traes_6AL_D9EA9DEC9, EPlTAEG00000001060, Traes_3DL_AA0B498B9, TRAES3BF014700090CFD_g, Traes_2DL_B9B061126, TRAES3BF042500040CFD_g, Traes_6DS_5631CF5E5, Traes_4DL_3E52FD9F4, EPlTAEG00000004497, Traes_1BL_180EF8ADE, Traes_7BL_2CCE04363, TRAES3BF071300040CFD_g, Traes_6AL_1E147D8C3, TRAES3BF037300160CFD_g, Traes_2AS_8BC8B373D,
TRAES3BF082100020CFD_g, Traes_6DS_9452342E3, Traes_3DS_E81AD624D, Traes_2BL_B347A3B82, Traes_5BS_473644413, Traes_5BL_D01F10A33, Traes_1DL_73693578A, Traes_5BL_A161AC223, Traes_3DS_C64946054, TRAES3BF074800120CFD_g, Traes_6DS_A3249A153, TRAES3BF046100090CFD_g, Traes_6BL_C021CF1A9, Traes_5DL_7953B077C, TRAES3BF110100080CFD_g, Traes_4AL_942AB76AE, Traes_6BL_7CD08934A, Traes_5DS_4A308315B, Traes_2DS_1500B6F52, Traes_2AL_424A330E5, TRAES3BF018600020CFD_g, EPlTAEG00000006512, TRAES3BF097800020CFD_g, Traes_7BL_A002364C5, Traes_6AS_2CE67423B,
Traes_7BS_81D0FE941, Traes_1AS_738251441, Traes_4BS_526B62D26, Traes_7DL_E250F49DB1, Traes_3AL_EA5C3018D, Traes_3B_60577DBAE1, Traes_1BL_59C620E19, Traes_2AL_3D4F33453, Traes_7DL_7AF52054F, Traes_4BS_AD4D5EABC, EPlTAEG00000004285, Traes_7DS_82E588E24, Traes_6DL_B2B9FE28C, TRAES3BF027500020CFD_g, Traes_5BS_F45F6DEC9, Traes_2BS_55E9784DF, Traes_7DS_F5A240B02, Traes_3B_DF8816636, Traes_1DS_B75D2A1E3, Traes_5BL_EC24EEA67, Traes_1BL_F3BEF57B3, Traes_1DL_469DA1BF5, Traes_2BL_EF0CBB7BB, TRAES3BF079900100CFD_g, Traes_6DS_C7D284CC1,
Traes_6BL_0E385CD32, Traes_7AL_7A2639A1B, Traes_2AL_D0DA9D4E5, Traes_2DS_527E8C110, Traes_7DS_F4D10620C, Traes_1AS_788343393, Traes_5DS_2EFC4C9D9, Traes_5BL_A0BBE6DBB, Traes_3AL_E4B286DAD, Traes_1BS_DCB303177, Traes_2BL_ACB5BDC4B, Traes_5BL_3778C3631, TRAES3BF032500080CFD_g, Traes_4DS_44B366A64, Traes_2DS_E88D3B94E, Traes_1DL_4C1B57707, Traes_4AL_33DC06CA7, TRAES3BF023400010CFD_g, Traes_2AS_7941B9D9C, Traes_5BL_9DD6CE991, Traes_3DL_60577DBAE, Traes_7BS_AEEF0C3D6, Traes_1BS_37426DBD4, EPlTAEG00000000274, Traes_2BS_F172A4661,
TRAES3BF112600020CFD_g, Traes_1BL_FDD5A17F4, Traes_4AL_884BA5746, TRAES3BF045500180CFD_g, Traes_2AL_50129C224, Traes_4BL_09910AFF8, TRAES3BF033200010CFD_g, Traes_5DL_5DCBFF633, Traes_6DL_B28562893, Traes_4BS_B7F411B07, Traes_2BL_3E613DE21, Traes_2DS_5C2277DB0, Traes_5BL_1BB96F22D, Traes_4DL_767886DA7, TRAES3BF113300100CFD_TG, EPlTAEG00000002699, TRAES3BF083000110CFD_g, Traes_6AS_8B34965E8, Traes_4DS_9C0F8BA25, Traes_2BS_788924637, TRAES3BF009500020CFD_g, Traes_5DL_0E283031D, TRAES3BF111300030CFD_g, Traes_2DL_0232E4102, Traes_4DS_B8602CA5C,
Traes_7DS_C01761F1A, TRAES3BF012600140CFD_g, Traes_7AS_0E8426CA6, Traes_1BL_9B35A47BE, Traes_5AL_F7F4993E8, Traes_5AL_DFFECF8C5, Traes_4AL_FE06DB9781, Traes_5BS_499724C0C, Traes_5DL_188674A62, Traes_7DS_7EFED1BBD, Traes_5DL_D0E16F980, Traes_6AL_13BC97E04, Traes_3DS_50A294831, Traes_6BS_04456A8F7, Traes_4AL_24F8F34EE, Traes_3AS_3345E6F16, Traes_4AL_FC0B3C3D31, Traes_3DS_5BD30CC90, Traes_2AL_1D5B0D55C, Traes_2AS_65B2B36C2, Traes_3DL_C9DD9AD0C, Traes_6AL_7C52ECD20, Traes_3AL_1E4FFD4BC, EPlTAEG00000003839, Traes_4DS_355C4784B,
Traes_4BS_56EF3CDBD, Traes_4AS_DAD8FB0D2, Traes_2BL_FDFB73D87, Traes_4DL_BC0D2E417, Traes_5DL_327C5EBE2, Traes_6AS_390A9B9F4, Traes_4AL_0C3D39404, Traes_6DL_AED30EAE0, Traes_2BL_E932A5AC9, Traes_7BL_31D07F7DD, Traes_2AL_81CA86DFC, Traes_4DL_282AF5B6E, EPlTAEG00000001370, Traes_4DL_7379B166A, Traes_5DS_248A474A1, Traes_2AS_F30070610, Traes_3DS_3F0F324EE, Traes_4DS_83BA620C6, TRAES3BF070600050CFD_g, Traes_2AS_4C4190DEB, Traes_3AL_E87B341B9, Traes_2DS_01D75F7C6, Traes_4AL_27FCF3D8A, Traes_1BS_51D0630EC, Traes_2BS_2FA63E59F,
Traes_5AS_0B794DAAE, TRAES3BF142600080CFD_g, TRAES3BF053500100CFD_g, TRAES3BF060400010CFD_g, Traes_4AL_11BB67057, Traes_5BL_B007160F8, Traes_7DS_E56741EE5, Traes_7AS_4F591C7F1, Traes_7AS_B14C189F7, Traes_5BL_21461019D, Traes_1AL_55440EF31, Traes_2BL_D0787AEE5, Traes_4BL_60577DBAE, Traes_2BL_435152104, Traes_2DL_A13890AF4, TRAES3BF072400060CFD_g, Traes_2DS_E74DF5D13, TRAES3BF182400020CFD_g, Traes_1DL_274235AB5, Traes_4AS_BC0037B12, TRAES3BF070400020CFD_g, Traes_6DS_84B68884C, TRAES3BF064800200CFD_g, Traes_6DS_0F1335DA2, Traes_5BL_E63627BC8,
Traes_4AL_79B47AF61, Traes_5BL_EB722B0F0, EPlTAEG00000007653, Traes_7DL_56937694B, Traes_1BL_F68DA8623, TRAES3BF026500050CFD_g, TRAES3BF026100050CFD_g, Traes_2DS_E941ADF2D, EPlTAEG00000009198, Traes_7BL_DCCE6735D, Traes_5AL_0577438E2, Traes_1BL_87D534EBA, Traes_4DL_507A8E1EF, Traes_3AL_8D3B2C3C2, Traes_6DS_357919158, Traes_6AL_643CE8D7C, Traes_5BL_B25C017A2, Traes_3AL_7C1BF86B1, TRAES3BF037400020CFD_g, Traes_7AL_72A08AF23, Traes_4BL_A7A3F8512, Traes_7DL_779071868, Traes_4AS_C839DCF3A, Traes_7AS_6FD40BD6F1, Traes_5BL_9CABA726F,
EPlTAEG00000007997, Traes_4AL_263EE0051, Traes_2AL_1C9BB6951, Traes_6AS_CEE4B273F, Traes_7AL_E14A72218, TRAES3BF018800010CFD_g, Traes_5BL_D1D7E73DE, Traes_2AS_9219695D6, Traes_6AL_5537AC81D, EPlTAEG00000000244, Traes_4DL_3C859E5EF, Traes_3DS_6C1DF98E8, Traes_2DL_B83400298, Traes_5DL_375E2A53E, Traes_5DL_71389BFD4, Traes_1BS_2DB0A0050, Traes_7DL_A1EFFD36B, Traes_1BS_4292147BD, Traes_2BL_EE6EFFBA7, Traes_7DL_C6CFED1F8, Traes_1BS_D27F3336C, Traes_5DS_19B90732F, Traes_2DL_44552FCF2, Traes_5DL_3C2246C3A, TRAES3BF099700020CFD_g,
Traes_1AL_93E07A334, Traes_2AL_7C5821A85, Traes_1DS_6C6FBF322, Traes_4DL_1AAF724AA1, Traes_2BS_DB84FD07D, Traes_2BS_F59B9FA20, Traes_3AS_D2419DE55, Traes_6DL_4B7BEF6E5, EPlTAEG00000002471, Traes_4DL_390017592, TRAES3BF079700040CFD_g, Traes_2DS_1D262038A, Traes_1AS_6AB692466, Traes_2AL_56CF420BA, Traes_5BS_CFBE4B8F1, Traes_2DL_F3C37D80F, Traes_2AL_A6C25F741, EPlTAEG00000010067, Traes_1BL_820605728, TRAES3BF080700060CFD_g, Traes_7BL_D3A25B6C7, Traes_7BS_ED1012B35, Traes_1DL_9C6E346A7, Traes_1BS_59A651123, Traes_5BL_ECACBE171,
Traes_7DS_E16B86D86, Traes_7AS_D6415CA11, Traes_6AS_9CFE4819D, Traes_4BL_F4BC90A72, Traes_6AS_B20721C46, Traes_4BL_07FACFA68, Traes_2AS_621B8FE92, Traes_2BS_B56626C9D, Traes_1BL_7D13394B5, Traes_2AS_93084314A, Traes_4AS_6C3949109, Traes_2AL_4B9B7C710, Traes_2BL_E0E0A1EEC, Traes_4DL_65B3128BF, Traes_4AL_BFC5561AB, EPlTAEG00000002410, Traes_6AL_F290776E4, TRAES3BF012700060CFD_g, Traes_1BS_EF9010591, Traes_4BL_1308F76BA, Traes_3AL_018D4C27C, Traes_6BL_CB9510517, Traes_7BL_3F3BEADA3, Traes_5DS_BDF5CCD6F, Traes_7BL_7F59424FF,
Traes_5AS_E5887297F1, Traes_4AS_5C12E744E, Traes_3AL_381183C57, Traes_2BL_19C5224BE, Traes_7DL_3DA6AF6D7, Traes_6AL_4211C8BD3, Traes_1BS_EEE51F4ED, Traes_2AL_9374F1E2F, Traes_1DS_E27E9EDCD, Traes_4AS_72AA3B278, Traes_5DL_D3F3569E1, TRAES3BF032400030CFD_g, Traes_7DL_DB32ADFAE, Traes_2DL_8616F1BE0, Traes_4AL_B00E23B2D, Traes_4BS_F35FFC9CD, Traes_5BL_EC508841D, Traes_2BL_0577438E2, Traes_5DL_B0BA7AE9E, Traes_2AS_B5A6B1C99, Traes_7DL_69E2EA435, Traes_7AL_F14DA302B, Traes_5AL_3D95B5CF2, TRAES3BF039500140CFD_g, Traes_2AS_073ACACAF,
Traes_3AL_2F80C3C74, Traes_5BS_4DFDF833A, Traes_7BL_AA6117DE9, Traes_3AS_44927A043, EPlTAEG00000001962, Traes_2DL_7A912B2E9, Traes_7AL_B28C390F5, TRAES3BF009000020CFD_g, Traes_2DS_2960BDA25, Traes_2BS_2410051E8, Traes_2BS_123F996CE, Traes_6AS_3753A6F2C, Traes_5AL_23AC7877A, Traes_2BL_5D5DCD68E, Traes_4BL_A49A5AE66, EPlTAEG00000007985, Traes_2DS_3C3A2A12A, TRAES3BF128700040CFD_g, Traes_6AS_CEFF2587B, EPlTAEG00000005721, Traes_1DL_368F427E3, Traes_7DS_69EBEC8DC, Traes_2AL_9D78F85E2, Traes_7AL_20DD351C2, TRAES3BF018300030CFD_g,
Traes_3DL_A60DDEC64, Traes_4AL_A73AD2DAD, Traes_7DL_FE5FE9B5A, Traes_2BL_A6336460A, Traes_7AL_BDB97667C, Traes_1AL_94A7549DA, Traes_2AS_537B3DF63, Traes_1BS_0860CE829, Traes_2AL_F974CFFC2, TRAES3BF072400300CFD_g, Traes_2BL_8AAE18C0B, TRAES3BF057600070CFD_g, Traes_4BS_6BF4D4096, Traes_4DS_5B42A01C3, Traes_5DL_AA55FBE2C, TRAES3BF062700020CFD_g, Traes_5BL_5211DDA9A, Traes_2BL_20095A876, EPlTAEG00000003134, Traes_2BS_B4E477D65, Traes_1DS_191B8A0B8, TRAES3BF028400020CFD_g, Traes_5BL_EBD050E21, Traes_6BS_3B4D88710, Traes_5DL_5B0D1B92A,
Traes_4DS_2DD6AA827, Traes_1BS_4E11D205D, Traes_2BL_DD0425EB5, Traes_1DS_543CC7DC9, Traes_7DL_28611AD8D, Traes_1DS_A3C4E6A07, Traes_7AL_4F6E02275, Traes_5DL_43046228D, Traes_6BL_33156C7D3, Traes_2DS_8005BA110, TRAES3BF271400010CFD_g, Traes_4BS_A4F9381E21, Traes_6DL_1CADA782C, Traes_4AS_6D625D7BF, Traes_2AL_6AB821D78, Traes_1BS_52F0DAD1E1, Traes_7DL_50ED7AFF4, Traes_1BL_99E050616, Traes_4AL_C5050FD87, Traes_6BL_3D716E596, Traes_3DL_2F6E2A1EA, Traes_2DS_6BECA3D66, Traes_2BS_E7B6E117A, TRAES3BF075800140CFD_g, TRAES3BF080000100CFD_g,
Traes_6DL_BC96FBEE2, Traes_2BL_2BD84B85F, Traes_2BL_6A6D40B90, Traes_2AS_537A8D6B5, Traes_5DS_5759E69B3, Traes_4DS_808AD9543, Traes_5BL_9F06DE86D, Traes_4DS_60577DBAE, Traes_1BS_68F77FAE7, Traes_4AL_97514210E, Traes_5AL_EAF355B22, Traes_6AS_142BAAA76, Traes_5DS_6CB522A55, EPlTAEG00000001745, TRAES3BF091500080CFD_g, TRAES3BF036700020CFD_g, EPlTAEG00000006217, Traes_2BS_E60429F0A, Traes_5BL_A8B4F5EC6, EPlTAEG00000005116, Traes_3AL_B9A32D1E8, Traes_2BL_82AA2A424, Traes_5BS_40B7DA6EE, EPlTAEG00000006688, Traes_5BL_0F0DEF5AD,
Traes_6AS_5B414F54C, Traes_2AS_48A3F9466, TRAES3BF068600030CFD_g, Traes_3AL_7741152E8, Traes_3DS_5E7EB0C2F, Traes_6AL_7251A188A, Traes_2AL_7D60C4F17, Traes_1DS_9D5166C61, TRAES3BF064700070CFD_g, Traes_4AL_502C027ED, Traes_2AL_324787FB6, Traes_6DS_E72FBC9FA, Traes_2BS_4E719BB4A, Traes_5BS_2D53CF6FB, Traes_5DS_B1F448167, Traes_5DL_9321D9143, Traes_3DL_7DCAFDAE0, Traes_2DS_26FAA3EC9, Traes_2BL_037B89A3A, Traes_4AL_5D5A2058A, Traes_2BS_80CC51D52, Traes_5AL_0D7DDE6F7, Traes_1AS_A8AD3BE99, Traes_5AL_9831F9D10, Traes_4BS_4422F6787,
EPlTAEG00000009220, Traes_1DS_170745093, Traes_7BL_A4A81942D, Traes_5AL_68844CE9B, Traes_1AL_C64C85707, Traes_7BS_60577DBAE, Traes_2BL_60834CAE2, Traes_3DL_BCBE7B2E2, Traes_3AS_A8E7AAAA8, Traes_1BL_C424E1948, Traes_7DS_AD59A2CCB, Traes_4AL_C6ADF44E1, Traes_6AS_C41764736, Traes_1AL_D316AA00B, TRAES3BF001500010CFD_g, Traes_2DL_902E4666C, Traes_2AS_BEC9B768B, Traes_5AL_3D0BC525D, Traes_1BL_34A2B91B8, Traes_1DL_CA3D844E5, Traes_6AL_552B6931D, TRAES3BF101600020CFD_g, Traes_1DL_96D6306BA, Traes_2AS_B06039B62, Traes_6AS_1912751AF,
Traes_7DS_ED7CC3207, Traes_7BL_4A080898E, Traes_5BL_E9C760122, Traes_2AL_B794BBB06, Traes_2AL_7C00D5F70, Traes_2BL_54C69C35D, Traes_6AL_3357B534B, Traes_5BL_CC9BCD6EC, Traes_5DL_759361795, Traes_3AL_A86ACFC84, Traes_6BS_E58F05F1C, Traes_2DL_0596955A6, Traes_2BL_FF76F88DC, Traes_1DS_60577DBAE, TRAES3BF091400360CFD_g, TRAES3BF036000280CFD_g, Traes_3AL_AE2469D5A, Traes_6BL_1037AC7B4, Traes_7DL_0D3CC900F, Traes_5DS_1FCF024CE, Traes_6DL_7FFCFE6B2, Traes_2BL_658C75999, Traes_5BL_81C21388D, Traes_2AL_E9F6821DC, Traes_7BL_F5BA5CF50,
EPlTAEG00000002458, Traes_6BS_AE8D595A3, TRAES3BF113300050CFD_g, Traes_6AL_60577DBAE, Traes_5DS_4F402D74F, Traes_3DL_C8F57899C, Traes_5AL_CDA8056F6, Traes_2AS_17046D640, Traes_1DL_7000D9695, Traes_2BL_CC903E532, Traes_6AL_9E0046317, Traes_3DS_C8E6F6BD8, Traes_5DL_BFCBF91DE, Traes_5BL_2CB40EA34, Traes_5DS_6FB1116D1, Traes_4DS_52BCA9FCF, Traes_3AL_5946AE666, Traes_1AL_F7FE98A0C, Traes_2AL_FD35E6750, Traes_2BL_BF4E87390, Traes_7DL_85F15FD45, Traes_5DL_17E38786F, Traes_2BS_D21D35E1B, Traes_6AS_5B330C790, Traes_4AL_3C35261D2,
Traes_1BL_B451F0CE3, TRAES3BF100100060CFD_g, Traes_4BS_08F3A9D92, Traes_2BS_88623CD6C, Traes_2BS_8BED816B1, Traes_4BL_EB96605ED, TRAES3BF082400070CFD_g, Traes_2DL_662837152, Traes_2DS_3CDD93B581, TRAES3BF078700180CFD_g, Traes_3DL_0ACBA0509, TRAES3BF034000020CFD_g, TRAES3BF039300170CFD_g, Traes_2DL_868347615, Traes_1BL_897961471, TRAES3BF115500010CFD_g, Traes_6AL_43B8782E6, Traes_7DL_4661A09BA, Traes_2BL_FF6ACBE11, Traes_1DS_383BB6F7A, Traes_3AS_E10DBCD85, Traes_6AL_4815187D4, Traes_1BS_837A25F65, Traes_3AL_0A5D09D9D, Traes_2AL_29FC192EC,
Traes_7AL_0B358E4B4, Traes_4BS_EF4C8D5D3, EPlTAEG00000002520, TRAES3BF037600010CFD_g, Traes_5DL_3635C9773, Traes_7BL_C5FBEF2DE, Traes_7AS_2E2B0FED1, Traes_4BL_121EFC9C6, Traes_6DL_0777A20D4, Traes_5AS_60577DBAE, TRAES3BF112300010CFD_g, TRAES3BF108400010CFD_g, Traes_7BS_2C389955C, EPlTAEG00000007289, Traes_1AL_EF31F706D, Traes_1DS_4C0964710, Traes_6DL_5E7B1EA4D, Traes_2BS_0DE7A8445, Traes_2DL_0ED5BDD5B, Traes_5AL_999754919, Traes_4AL_4A080898E, Traes_5DL_EF6A126BE, Traes_7BS_737D6469B, EPlTAEG00000007760, Traes_3DS_ADAAE22DA,
Traes_5AL_07C125B1C, TRAES3BF091100010CFD_g, Traes_6DL_D3FD52B03, Traes_5DL_1CD573458, Traes_1DL_7EF27C52F, Traes_4DS_2EC04885C, Traes_4DL_5B7C0F2FC, Traes_4AL_3E766F63E, Traes_3DL_542514A64, Traes_7AS_4D55EC2C0, Traes_7BL_E69657E80, TRAES3BF044200020CFD_TG, Traes_5DL_DE9A8CD90, Traes_4BL_9ADF4589F, Traes_2BL_0F97AA658, Traes_2DS_2A52AD557, Traes_2BS_81588BD1F, EPlTAEG00000000233, Traes_2DS_52FEAC922, Traes_5BL_65A9C2483, TRAES3BF043500070CFD_g, Traes_1BL_164A89B5B, Traes_6DS_9E13FEA61, Traes_5BS_F3CAAB18F, Traes_6DL_5C4CCEFB4,
Traes_3AL_327618115, Traes_4AS_F238AFB04, Traes_1AL_324584CCA, Traes_5BL_642EB7042, Traes_2AL_1D7AAA2E2, Traes_1AL_D0787AEE5, Traes_5BL_A939C0E65, Traes_6DS_C82936CD0, Traes_3AS_C12059719, Traes_4AL_A8F6DFDF9, Traes_5DS_E6E053051, Traes_7DL_3F49AF0E1, Traes_7AS_7499A734B, Traes_7DL_FBD53083F, Traes_7DS_7254A96B4, Traes_4BS_3ADAEFD0D, Traes_6AS_E4D8385B0, Traes_1AL_E596E2677, Traes_5BL_D1DF6C31E, Traes_7DL_38242DA21, Traes_4BL_88634CB1B, Traes_5BS_C7EF934C9, Traes_1AL_92C17ACCD, TRAES3BF002600050CFD_g, Traes_2BS_B8E7189CF,
EPlTAEG00000000551, Traes_4BL_5E2FCB943, Traes_6AL_BD69542B7, Traes_2AL_898D652B9, Traes_2BL_2CBECCA95, Traes_4BL_BCD585643, TRAES3BF096700030CFD_g, Traes_1BL_6C39CF535, Traes_7AS_BB4A07546, Traes_7BL_F1DBCFA41, Traes_2DL_93867FC79, Traes_6DL_73C84031F, Traes_4DS_F6AC4A72D, Traes_2BL_C7F69725E, Traes_3DL_29DBB9141, Traes_4DL_ED8E18077, Traes_4BL_AD258E8D0, Traes_2DL_1548F6360, Traes_5DS_6E0942729, Traes_5BS_87F876396, Traes_7AS_7CB882E81, Traes_1AL_1BE23E937, EPlTAEG00000000785, Traes_3DS_EE0DD8E0D, Traes_1AS_C59BF1356,
Traes_5DL_53C2BB8B9, Traes_2AL_187E80B24, Traes_1AL_29CA69628, Traes_2DL_9D278D4C1, EPlTAEG00000005571, Traes_1AS_84A1B9A25, Traes_6DL_F9589C62A, Traes_2AL_60577DBAE, Traes_4AL_0FEA52671, Traes_2AS_A4BAAEE05, Traes_6DL_3E51D4306, TRAES3BF057600080CFD_g, TRAES3BF066100070CFD_g, Traes_6AL_BA1B3E461, TRAES3BF023700010CFD_g, Traes_6AL_C23861D1C, Traes_5BL_F171D5279, Traes_6DL_B07415A76, Traes_7BL_BC0D28A0A, Traes_5AL_D57338BB0, EPlTAEG00000001638, TRAES3BF005400010CFD_g, Traes_1BL_F7B084A51, Traes_2DL_FB9CCBE3D, Traes_7DS_174F64D6D,
Traes_6DL_3BCB83718, Traes_5DL_58946FFE6, Traes_4BS_083437E0B, Traes_1AS_EE98F3ED0, TRAES3BF086900010CFD_g, Traes_2BL_0CB50EA27, TRAES3BF042500010CFD_g, TRAES3BF136100040CFD_g, Traes_2BL_DA4247FC2, Traes_5AS_4931A4B26, EPlTAEG00000005244, Traes_4BL_D75271319, Traes_1AS_90426254D, Traes_7AS_695EE115E, Traes_4AL_9AE77B9B9, Traes_4BL_A7009E4F5, Traes_1AL_5B93FB670, Traes_5DS_6B0914F18, TRAES3BF169000110CFD_g, Traes_4DL_F31F9F02F, Traes_4BL_148013B19, Traes_5BS_7EE273BDE, TRAES3BF154600050CFD_g, TRAES3BF021000010CFD_g, Traes_3DL_4E97DA160,
Traes_6DS_086930130, TRAES3BF098600050CFD_g, Traes_2DS_BC3B35639, Traes_2AL_7616331DC, Traes_7BS_8C3FD4462, Traes_5BL_D73B30487, Traes_4DL_C54AF0435, Traes_2BL_752DE4924, Traes_2AL_9B15EE9C8, Traes_7BS_15042CCD7, Traes_1DS_FD8511876, Traes_5DL_B2FF21D13, Traes_6BS_4B40F6372, Traes_6BS_0C44EFEF0, EPlTAEG00000001696, Traes_2BL_C5A1C8C48, Traes_1AL_DAF0517B7, TRAES3BF046400010CFD_g, Traes_2AL_B854D3399, Traes_1AS_030F28AA6, Traes_2AS_00B45DE44, Traes_5BS_007B4073F, TRAES3BF033900070CFD_g, Traes_4DS_28FE68AB6, Traes_7AL_60577DBAE,
Traes_6DS_D904CE724, EPlTAEG00000008357, Traes_4DL_92D72827C, Traes_4DS_76511CA0F, Traes_1AL_B232BFA65, TRAES3BF019300100CFD_g, Traes_5DL_F91BF4EDC, Traes_7AL_256785024, TRAES3BF027900020CFD_g, Traes_1AS_81D1EF87F, Traes_4DL_30D9B0865, Traes_2DL_9E3786CCA, TRAES3BF104400090CFD_g, Traes_5DL_029F13A75, Traes_6AL_D5C07AF06, Traes_1BL_666832ADE, Traes_5DL_F0E535970, TRAES3BF021100020CFD_RG, TRAES3BF022500010CFD_g, TRAES3BF093300010CFD_g, Traes_7DL_62ED0C2D9, Traes_2BL_EBEF74913, Traes_5BL_FF192FC6A, Traes_7BL_C9096FBE3, Traes_4BS_6592C8BFB,
Traes_3DL_25A64A66F, Traes_5DL_95E144096, Traes_1DL_90D078159, Traes_2AL_1570C07DE, Traes_1BS_772B0A3AB, Traes_4AL_FE06DB978, TRAES3BF051600050CFD_g, TRAES3BF050800030CFD_g, TRAES3BF069600300CFD_g, Traes_4BL_19FA6DCAD, Traes_4BS_558BBF9C6, TRAES3BF151900050CFD_g, TRAES3BF024600020CFD_g, Traes_2BS_E07A2637A, TRAES3BF009000050CFD_g, Traes_1DL_7657153A4, Traes_2DS_EE20139F8, Traes_6BS_B744AA215, EPlTAEG00000000713, TRAES3BF037900050CFD_g, Traes_5BL_F9E03A429, Traes_4BS_A7B66E010, Traes_5DL_6953A23DA, Traes_4DL_F13A91E37, Traes_5DL_84C49FB59,
Traes_4DL_02FA951AF, Traes_1AS_1A9A87C6A, Traes_4DL_BEA8B1874, Traes_5BL_B7B05C9AF, TRAES3BF089400050CFD_g, Traes_4BS_4AB1E803F, Traes_1DL_A043D4B31, Traes_6AL_9FC7FE0A2, Traes_3AL_FE735DFE9, Traes_3DL_85AC242CB, Traes_4DS_E92B3E802, Traes_2BL_83409F316, TRAES3BF108700100CFD_g, Traes_5BS_D9FA09F0C, Traes_5BL_E86097AA2, TRAES3BF098400020CFD_g, Traes_1DL_32CEAC1D5, Traes_3AL_FFA530300, Traes_5BL_908E69C09, Traes_4AL_2DF0A8BC0, TRAES3BF030600020CFD_g, TRAES3BF098400070CFD_g, Traes_1DL_C0A00F45C, TRAES3BF024700350CFD_g, Traes_4DS_DB9D7D06D,
Traes_5DL_111B3D6FF, Traes_6AS_B28F01D5E, Traes_2AL_7EBEB171F, EPlTAEG00000002949, Traes_2AS_105571F9F, Traes_6AL_4A505E21A, Traes_4AS_DFCF6A7CB, Traes_5BL_B4B0A0A16, Traes_5BS_E5FAD58A8, Traes_7AS_E110CFCF9, Traes_6AS_3F739BAFF, Traes_1DL_F651DD820, Traes_2AL_246006E77, Traes_2BL_C71ACBCED, Traes_5BL_5CE389C1A, Traes_7DL_8711D31FE, Traes_5DL_2E6379A5D, Traes_3DL_87064D79A1, Traes_6DS_00A4158A4, Traes_3AS_B4D7A1EC4, Traes_7AL_1453BA604, EPlTAEG00000000575, EPlTAEG00000002338, Traes_1AS_B716E0B0E, Traes_4DL_BA3B0F5E9

Regulon: Traes_2DL_D39684C41 targets
